Cell cycle organisation > mitosis and meiosis > metaphase to anaphase transition > Anaphase-Promoting Complex/Cyclosome (APC/C)-dependent ubiquitination > APC/C E3 ubiquitin protein ligase complex > catalytic core subcomplex > scaffold component APC2
Selaginella moellendorffii, MapMan bin assignment (PLAZA 5.0)

Identifier: 13.3.3.1.1.3.1
Parent bin: Cell cycle organisation > mitosis and meiosis > metaphase to anaphase transition > Anaphase-Promoting Complex/Cyclosome (APC/C)-dependent ubiquitination > APC/C E3 ubiquitin protein ligase complex > catalytic core subcomplex

Genes assigned to this bin (1):
- SMO361G0530
